Intestinal absorption

Organism: Saccharomyces cerevisiae
Source: Reactome R-SCE-8963676; GO: intestinal absorption (GO:0050892)

Inferred computationally, by protein orthology, from the curated human pathway; names of forms and residue numbers follow that pathway's proteins.

Parent pathway: Digestion and absorption
Contains the pathways:
- Intestinal lipid absorption
- Intestinal hexose absorption

Participating genes (sub-pathways included) (3): NCR1, VPS73, YBR241C